A KEGG organism pathway
Organism: Flavisolibacter ginsenosidimutans (Prokaryotes > Bacteria > Bacteroidota > Flavisolibacter)
Projected from a reference pathway through KEGG orthologs, so not all of it need apply to this organism.

## Reaction sequence 1 (genes listed for only part of it)
1) UDP-N-acetyl-alpha-D-glucosamine => UDP-3-O-(3-hydroxytetradecanoyl)-N-acetylglucosamine. (3R)-3-Hydroxytetradecanoyl-[acyl-carrier protein] + UDP-N-acetyl-alpha-D-glucosamine <=> Acyl-carrier protein + UDP-3-O-(3-hydroxytetradecanoyl)-N-acetylglucosamine (R04567, EC 2.3.1.129). Catalysed by UDP-N-acetylglucosamine acyltransferase: lpxA (FSB75_14840).
2) UDP-3-O-(3-hydroxytetradecanoyl)-N-acetylglucosamine => UDP-3-O-(3-hydroxytetradecanoyl)-D-glucosamine. UDP-3-O-(3-hydroxytetradecanoyl)-N-acetylglucosamine + H2O <=> UDP-3-O-(3-hydroxytetradecanoyl)-D-glucosamine + Acetate (R04587, EC 3.5.1.108). Catalysed by UDP-3-O-[3-hydroxymyristoyl] N-acetylglucosamine deacetylase / 3-hydroxyacyl-[acyl-carrier-protein] dehydratase: FSB75_14845.
3) UDP-3-O-(3-hydroxytetradecanoyl)-D-glucosamine => UDP-2,3-bis(3-hydroxytetradecanoyl)glucosamine. UDP-3-O-(3-hydroxytetradecanoyl)-D-glucosamine + (3R)-3-Hydroxytetradecanoyl-[acyl-carrier protein] <=> UDP-2,3-bis(3-hydroxytetradecanoyl)glucosamine + Acyl-carrier protein (R04550, EC 2.3.1.191). Catalysed by UDP-3-O-[3-hydroxymyristoyl] glucosamine N-acyltransferase: FSB75_16550, lpxD (FSB75_18740).
4) UDP-2,3-bis(3-hydroxytetradecanoyl)glucosamine => Lipid X. UDP-2,3-bis(3-hydroxytetradecanoyl)glucosamine + H2O <=> UMP + Lipid X (R04549, EC 3.6.1.54). Catalysed by UDP-2,3-diacylglucosamine hydrolase: FSB75_13010.
5) UDP-2,3-bis(3-hydroxytetradecanoyl)glucosamine + Lipid X => Lipid A disaccharide. UDP-2,3-bis(3-hydroxytetradecanoyl)glucosamine + Lipid X <=> UDP + Lipid A disaccharide (R04606, EC 2.4.1.182). Catalysed by lipid-A-disaccharide synthase: FSB75_11320.
6) Lipid A disaccharide => 2,3,2'3'-Tetrakis(3-hydroxytetradecanoyl)-D-glucosaminyl-1,6-beta-D-glucosamine 1,4'-bisphosphate. ATP + Lipid A disaccharide <=> ADP + 2,3,2'3'-Tetrakis(3-hydroxytetradecanoyl)-D-glucosaminyl-1,6-beta-D-glucosamine 1,4'-bisphosphate (R04657, EC 2.7.1.130). Catalysed by tetraacyldisaccharide 4'-kinase: lpxK (FSB75_05495).
7) 2,3,2'3'-Tetrakis(3-hydroxytetradecanoyl)-D-glucosaminyl-1,6-beta-D-glucosamine 1,4'-bisphosphate => 3-Deoxy-D-manno-octulosonyl-lipid IV(A). 2,3,2'3'-Tetrakis(3-hydroxytetradecanoyl)-D-glucosaminyl-1,6-beta-D-glucosamine 1,4'-bisphosphate + CMP-3-deoxy-D-manno-octulosonate <=> 3-Deoxy-D-manno-octulosonyl-lipid IV(A) + CMP (R04658, EC 2.4.99.12). Catalysed by 3-deoxy-D-manno-octulosonic-acid transferase: FSB75_06810.
8) 3-Deoxy-D-manno-octulosonyl-lipid IV(A) => KDO2-lipid IVA. 3-Deoxy-D-manno-octulosonyl-lipid IV(A) + CMP-3-deoxy-D-manno-octulosonate <=> KDO2-lipid IVA + CMP (R05074, EC 2.4.99.13). Catalysed by 3-deoxy-D-manno-octulosonic-acid transferase: FSB75_06810.
9) KDO2-lipid IVA => Lauroyl-KDO2-lipid IV(A). Dodecanoyl-[acyl-carrier protein] + KDO2-lipid IVA <=> Lauroyl-KDO2-lipid IV(A) + Acyl-carrier protein (R05146, EC 2.3.1.241). Catalysed by Kdo2-lipid IVA lauroyltransferase/acyltransferase: FSB75_13585.
10) Lauroyl-KDO2-lipid IV(A) => KDO2-lipid A. Reaction R05075. No gene is listed for this step.

## Further reactions
* Octadecanoyl-[acyl-carrier protein] + H. pylori KDO2-lipid IVA <=> Stearoyl-KDO2-lipid IVA + Acyl-carrier protein (R12193, EC 2.3.1.-). Catalysed by Kdo2-lipid IVA lauroyltransferase/acyltransferase: FSB75_13585.
* 3-Deoxy-D-manno-octulosonyl-lipid IV(A) + CMP-3-deoxy-D-manno-octulosonate <=> Di[3-deoxy-D-manno-octulosonyl]-lipid IV(A) + CMP (R06285, EC 2.4.99.13). Catalysed by 3-deoxy-D-manno-octulosonic-acid transferase: FSB75_06810.

## Other genes on the map
* FSB75_06220: glycosyltransferase family 9 protein [K02843; EC 2.4.99.24]

This pathway is Lipopolysaccharide biosynthesis - Flavisolibacter ginsenosidimutans.
KEGG pathway fgg00540
Class: Metabolism > Glycan biosynthesis and metabolism

Lipopolysaccharide (LPS) is the major component of the outer membrane of Gram-negative bacteria consisting of three domains: a hydrophobic anchor called lipid A, a non-repeating core oligosaccharide (OS) and a repetitive glycan polymer called O-antigen or O-polysaccharide (O-PS). The enzymes for the biosynthesis of lipid A are well conserved among Gram-negative bacterial species. The core OS connecting lipid A with O-antigen is divided into inner and outer parts. Five core types, K-12 and R1-R4, are identified in Escherichia coli, with the common inner part composed of Kdo (ketodeoxyoctulosonic acid) and Hep (heptose) residues and the outer part made of various sugar residues. O-antigen is the most variable part used for serotyping of pathogenic Escherichia coli, where about 170 types are known. All three domains are involved in toxicity, pathogenicity, antimicrobial resistance and other activities.
